Lipids in Algoriphagus ornithinivorans DSM 15282
Subsystem of EMBL GEMs Algoriphagus ornithinivorans DSM 15282, a genome-scale metabolic model of Algoriphagus ornithinivorans DSM 15282. It holds 6 reactions and 5 genes.
The model file names no subsystems; reactions are grouped by the subsystem or pathway that their identifiers have in BiGG, VMH, KEGG or MetaCyc, so a group may be only a fragment of its pathway.

1. Acetyl CoA C acyltransferase  decanoyl CoA (ACACT5r_1), EC 2.3.1.16
   Acetyl-CoA + Decanoyl CoA <-> 3-Oxododecanoyl-CoA + CoA  (cytosol)
   Genes: BM073_RS08895 [WP_091653369_1]

2. Acetyl CoA C acyltransferase  dodecanoyl CoA (ACACT6r_1)
   Acetyl-CoA + Dodecanoyl CoA n C120CoA <-> 3-Oxotetradecanoyl-CoA + CoA  (cytosol)
   Genes: BM073_RS08895 [WP_091653369_1]

3. Acyl CoA dehydrogenase  2 methylbutnoyl CoA (ACOAD20), EC 1.3.99.2
   O2 + 2 2-Methylbutanoyl-CoA -> 2 H2O + 2 Trans-2-Methylbut-2-enoyl-CoA  (cytosol)
   Genes: BM073_RS07495 [WP_091653054_1] or BM073_RS08890 [WP_091653367_1]

4. Acyl CoA dehydrogenase  decanoyl CoA (ACOAD4_1), EC 1.1.1, 1.3.99.3
   NAD+ + Decanoyl CoA <-> Trans-Dec-2-enoyl-CoA + H+ + NADH  (cytosol)
   Genes: BM073_RS07495 [WP_091653054_1] or BM073_RS08440 [WP_091653201_1]

5. Acyl CoA dehydrogenase  dodecanoyl CoA (ACOAD5_1)
   NAD+ + Dodecanoyl CoA n C120CoA <-> H+ + NADH + Trans Dodec 2 enoyl CoA  (cytosol)
   Genes: BM073_RS07495 [WP_091653054_1] or BM073_RS08440 [WP_091653201_1]

6. 3 hydroxyacyl CoA dehydrogenase (HACOADr)
   NAD+ + 3-Hydroxy-2-methylpropanoate -> H+ + NADH + S Methylmalonate semialdehyde  (cytosol)
   Genes: BM073_RS08905 [WP_091653372_1]

Genes: BM073_RS08895, BM073_RS07495, BM073_RS08890, BM073_RS08440, BM073_RS08905